Organism: Hansenula anomala. Proteins placed by automatic annotation (unreviewed entries).

Sub-pathway: (R)-lactate from methylglyoxal
Step 1 of 2: lactoylglutathione lyase (EC 4.4.1.5). Genes: WICANDRAFT_31721 (A0A1E3P0M4)
  (R)-S-lactoylglutathione = methylglyoxal + glutathione [RHEA:19069]

Pathway: methylglyoxal degradation (secondary metabolite metabolism) in Hansenula anomala.
